Pyruvate fermentation to lactate in Microterricola viridarii

Class: Fermentation. Proteins placed by automatic annotation (unreviewed entries).

Sub-pathway: (S)-lactate from pyruvate
Step 1 of 1: L-lactate dehydrogenase (EC 1.1.1.27). Genes: ldh (AWU67_16565, A0A0Y0PG72), ldh (SAMN04489834_0740, A0A1H1NXK4)
  (S)-lactate + NAD(+) = pyruvate + NADH + H(+) [RHEA:23444]
